Pathway: Xylene degradation - Baekduia soli
KEGG pathway bsol00622
Organism: Baekduia soli (Prokaryotes > Bacteria > Actinomycetota > Baekduia)
Derived from the reference map by orthology, which does not show that the pathway is active here.
Class: Metabolism > Xenobiotics biodegradation and metabolism

Reactions
  4-Methylcatechol => 2-Hydroxy-5-methyl-cis,cis-muconic semialdehyde. 4-Methylcatechol + Oxygen <=> 2-Hydroxy-5-methyl-cis,cis-muconic semialdehyde (R05295, EC 1.13.11.2). Catalysed by catechol 2,3-dioxygenase: FSW04_09160, FSW04_18035.
  2-Oxo-5-methyl-cis-muconate => 2-Hydroxy-cis-hex-2,4-dienoate. 2-Oxo-5-methyl-cis-muconate <=> 2-Hydroxy-cis-hex-2,4-dienoate + CO2 (R05374, EC 4.1.1.77). Catalysed by 2-oxo-3-hexenedioate decarboxylase: FSW04_07220.
  2,3-Dihydroxytoluene => 2-Hydroxy-6-keto-2,4-heptadienoate. 2,3-Dihydroxytoluene + Oxygen <=> 2-Hydroxy-6-keto-2,4-heptadienoate (R04089, EC 1.13.11.2). Catalysed by catechol 2,3-dioxygenase: FSW04_09160, FSW04_18035.
